Organism: Plasmodium vivax Sal-1. Proteins placed by automatic annotation (unreviewed entries).

Sub-pathway: CDP-diacylglycerol from sn-glycerol 3-phosphate
Step 3 of 3: phosphatidate cytidylyltransferase (EC 2.7.7.41). Genes: PVX_085955 (A5K1D0)
  a 1,2-diacyl-sn-glycero-3-phosphate + CTP + H(+) = a CDP-1,2-diacyl-sn-glycerol + diphosphate [RHEA:16229]

Pathway: CDP-diacylglycerol biosynthesis (phospholipid metabolism) in Plasmodium vivax Sal-1.
